C5-Branched dibasic acid metabolism - Methanosphaera sp. ISO3-F5
KEGG pathway meis00660
Organism: Methanosphaera sp. ISO3-F5 (Prokaryotes > Archaea > Methanobacteriota > Methanosphaera)
The steps and any description are KEGG's general ones. This genome's genes are matched to them by orthology.
Class: Metabolism > Carbohydrate metabolism

[Isoleucine biosynthesis, pyruvate => 2-oxobutanoate (module M00535, complete in this genome)]
(1) Pyruvate => (R)-2-Methylmalate. Acetyl-CoA + Pyruvate + H2O <=> (R)-2-Methylmalate + CoA (R07399, EC 2.3.3.21). Catalysed by (R)-citramalate synthase: PXD04_00600.
(2) (R)-2-Methylmalate <=> 2-Methylmaleate. (R)-2-Methylmalate <=> 2-Methylmaleate + H2O (R03896, EC 4.2.1.35). Catalysed by 3-isopropylmalate/(R)-2-methylmalate dehydratase large subunit: hacA (PXD04_03160); 3-isopropylmalate/(R)-2-methylmalate dehydratase small subunit: PXD04_03165.
(3) 2-Methylmaleate <=> D-erythro-3-Methylmalate. 2-Methylmaleate + H2O <=> D-erythro-3-Methylmalate (R03898, EC 4.2.1.35). Catalysed by 3-isopropylmalate/(R)-2-methylmalate dehydratase large subunit: hacA; 3-isopropylmalate/(R)-2-methylmalate dehydratase small subunit: PXD04_03165.
(4) D-erythro-3-Methylmalate <=> 2-Oxobutanoate. 2-Oxobutanoate + CO2 + NADH + H+ <=> D-erythro-3-Methylmalate + NAD+ (R00994, EC 1.1.1.85). Catalysed by 3-isopropylmalate dehydrogenase: PXD04_03170.

[Further reactions]
* Pyruvate => (S)-2-Acetolactate. (S)-2-Acetolactate + CO2 <=> 2 Pyruvate (R00226, EC 2.2.1.6). Catalysed by acetolactate synthase I/II/III large subunit: PXD04_03840, ilvB (PXD04_03860), PXD04_06380, PXD04_06750; acetolactate synthase I/III small subunit: ilvN (PXD04_03835), ilvN (PXD04_03855).
* Itaconate <=> Itaconyl-CoA. ATP + Itaconate + CoA <=> ADP + Orthophosphate + Itaconyl-CoA (R02404, EC 6.2.1.5). Catalysed by succinyl-CoA synthetase alpha subunit: sucD (PXD04_06490); succinyl-CoA synthetase beta subunit: sucC (PXD04_00140).

[Modules complete in this genome]
* Isoleucine biosynthesis, pyruvate => 2-oxobutanoate (M00535)
